Cell wall organisation > cellulose > cellulose synthase complex (CSC) > secondary cell wall CSC
Amborella trichopoda, MapMan bin assignment (PLAZA 5.0)

Identifier: 21.1.1.5
Parent bin: Cell wall organisation > cellulose > cellulose synthase complex (CSC)
Child terms with annotated genes: Cell wall organisation > cellulose > cellulose synthase complex (CSC) > secondary cell wall CSC > regulatory protein (TED) (1)

Cell wall organisation > cellulose > cellulose synthase complex (CSC) > secondary cell wall CSC > regulatory protein (TED) (1):
ATR1136G201
